Organism: Mus musculus (translated from human by orthology)

Regulation collected from pathway and interaction resources:
Vwf acts on [this gene product] [CellTalkDB; PMID 31126000]
Gli1 (Transcription activator GLI1) induces transcription of [this gene product] [TFactS; PMID 19095649]

Target: Scara5
Identifier: Q8K299
Protein name: Scavenger receptor class A member 5